A KEGG organism pathway
Organism: Mycoplasmoides genitalium G37 (Prokaryotes > Bacteria > Mycoplasmatota > Mycoplasmoides)
Projected from a reference pathway through KEGG orthologs, so not all of it need apply to this organism.

## Reaction sequence 1 (genes listed for only part of it)
(1) D-Ribulose 5-phosphate + Formaldehyde => D-arabino-Hex-3-ulose 6-phosphate. Reaction R05338. No gene is listed for this step.
(2) D-arabino-Hex-3-ulose 6-phosphate => D-Fructose 6-phosphate. Reaction R05339. No gene is listed for this step.
(3) D-Fructose 6-phosphate => D-Fructose 1,6-bisphosphate. ATP + D-Fructose 6-phosphate <=> ADP + D-Fructose 1,6-bisphosphate (R00756, EC 2.7.1.11). Catalysed by 6-phosphofructokinase 1: pfk (MG_215).
(4) D-Fructose 1,6-bisphosphate <=> D-Glyceraldehyde 3-phosphate. D-Fructose 1,6-bisphosphate <=> Glycerone phosphate + D-Glyceraldehyde 3-phosphate (R01068, EC 4.1.2.13). Catalysed by fructose-bisphosphate aldolase, class II: fba (MG_023).

## Further reactions
* Glycine => L-Serine. 5,10-Methylenetetrahydrofolate + Glycine + H2O <=> Tetrahydrofolate + L-Serine (R00945, EC 2.1.2.1). Catalysed by glycine hydroxymethyltransferase: glyA (MG_394).
* 2-Phospho-D-glycerate <=> Phosphoenolpyruvate. 2-Phospho-D-glycerate <=> Phosphoenolpyruvate + H2O (R00658, EC 4.2.1.11). Catalysed by enolase 1/2/3: eno (MG_407).
* Acetate <=> Acetyl phosphate. ATP + Acetate <=> ADP + Acetyl phosphate (R00315, EC 2.7.2.1). Catalysed by acetate kinase: ackA (MG_357).
* Acetyl phosphate <=> Acetyl-CoA. Acetyl-CoA + Orthophosphate <=> CoA + Acetyl phosphate (R00230, EC 2.3.1.8). Catalysed by phosphate acetyltransferase: pta (MG_299).
* L-Serine => 5,10-Methylenetetrahydromethanopterin. L-Serine + 5,6,7,8-Tetrahydromethanopterin <=> 5,10-Methylenetetrahydromethanopterin + Glycine + H2O (R09099, EC 2.1.2.1). Catalysed by glycine hydroxymethyltransferase: glyA.
* 2-Phospho-D-glycerate <=> 3-Phospho-D-glycerate (R01518, EC 5.4.2.12). Catalysed by 2,3-bisphosphoglycerate-independent phosphoglycerate mutase: gpmI (MG_430).

Name of this pathway: Methane metabolism - Mycoplasmoides genitalium G37
KEGG pathway mge00680
Class: Metabolism > Energy metabolism

Methane is metabolized principally by methanotrophs and methanogens in the global carbon cycle. Methanotrophs consume methane as the only source of carbon, while methanogens produce methane as a metabolic byproduct. Methylotrophs, which are microorganisms that can obtain energy for growth by oxidizing one-carbon compounds, such as methanol and methane, are situated between methanotrophs and methanogens. Methanogens can obtain energy for growth by converting a limited number of substrates to methane under anaerobic conditions. Three types of methanogenic pathways are known: CO2 to methane, methanol to methane, and acetate to methane. Methanogens use 2-mercaptoethanesulfonate (CoM; coenzyme M) as the terminal methyl carrier in methanogenesis and have four enzymes for CoM biosynthesis. Coenzyme B-Coenzyme M heterodisulfide reductase (Hdr), requiring for the final reaction steps of methanogenic pathway, is divided into two types: cytoplasmic HdrABC in most methanogens and membrane-bound HdrED in Methanosarcina species. In methanotrophs and methyltrophs methane is oxidized to form formaldehyde, which is at the diverging point for further oxidation to CO2 for energy source and assimilation for biosynthesis. There are three pathways that convert formaldehyde to C2 or C3 compounds: serine pathway, ribulose monophosphate pathway, and xylulose monophosphate pathway. The first two pathways are found in prokaryotes and the third is found in yeast. As a special case of methylotrophs, various amines can be used as carbon sources in trimethylamine metabolism.
